A KEGG organism pathway
Organism: Alicyclobacillus mengziensis (Prokaryotes > Bacteria > Bacilli > Alicyclobacillus)
The steps and any description are KEGG's general ones. This genome's genes are matched to them by orthology.

Reactions
Nicotinate D-ribonucleotide <=> Deamino-NAD+. ATP + Nicotinate D-ribonucleotide <=> Diphosphate + Deamino-NAD+ (R03005, EC 2.7.7.18). Catalysed by nicotinate-nucleotide adenylyltransferase: nadD (JZ786_16630).
Deamino-NAD+ => NAD+. ATP + Deamino-NAD+ + Ammonia <=> AMP + Diphosphate + NAD+ (R00189, EC 6.3.1.5). Catalysed by NAD+ synthase: nadE (JZ786_13310).
Succinate semialdehyde => Succinate. Succinate semialdehyde + NAD+ + H2O <=> Succinate + NADH + H+ (R00713, EC 1.2.1.16). Catalysed by succinate-semialdehyde dehydrogenase / glutarate-semialdehyde dehydrogenase: JZ786_10475.
Succinate semialdehyde => Succinate. Succinate semialdehyde + NADP+ + H2O <=> Succinate + NADPH + H+ (R00714, EC 1.2.1.16, 1.2.1.79). Catalysed by succinate-semialdehyde dehydrogenase / glutarate-semialdehyde dehydrogenase: JZ786_10475.
Methylitaconate <=> 2,3-Dimethylmaleate (R03070, EC 5.3.3.6). Catalysed by methylitaconate Delta-isomerase: JZ786_13295.
Nicotinate D-ribonucleotide <=> Nicotinate. Nicotinate D-ribonucleotide + Diphosphate + ADP + Orthophosphate <=> Nicotinate + 5-Phospho-alpha-D-ribose 1-diphosphate + ATP + H2O + H+ (R01724, EC 6.3.4.21). Catalysed by nicotinate phosphoribosyltransferase: JZ786_09335.
Nicotinate D-ribonucleotide => Nicotinate D-ribonucleoside. Nicotinate D-ribonucleotide + H2O <=> Nicotinate D-ribonucleoside + Orthophosphate (R03346, EC 3.1.3.5). Catalysed by 5'-nucleotidase: JZ786_04190; 5'/3'-nucleotidase: surE (JZ786_14125); 5'-nucleotidase / UDP-sugar diphosphatase: JZ786_23465.
Nicotinate D-ribonucleoside <=> Nicotinate. Nicotinate D-ribonucleoside + Orthophosphate <=> Nicotinate + alpha-D-Ribose 1-phosphate + H+ (R02295, EC 2.4.2.1). Catalysed by purine-nucleoside phosphorylase: deoD (JZ786_01015).
Nicotinamide D-ribonucleotide <=> NAD+. ATP + Nicotinamide D-ribonucleotide <=> Diphosphate + NAD+ (R00137, EC 2.7.7.18). Catalysed by nicotinate-nucleotide adenylyltransferase: nadD.
NAD+ => NADP+. ATP + NAD+ <=> ADP + NADP+ (R00104, EC 2.7.1.23). Catalysed by NAD+ kinase: JZ786_15115.
NAD+ => Nicotinamide. NAD+ + Histone N6-acetyl-L-lysine + H2O <=> Nicotinamide + Histone-L-lysine + O-Acetyl-ADP-ribose + H+ (R10633, EC 2.3.1.286). Catalysed by NAD-dependent protein deacetylase/lipoamidase: JZ786_14560, JZ786_15970.
NAD+ => Nicotinamide. NAD+ + Protein N6-acetyl-L-lysine + H2O <=> Nicotinamide + Protein lysine + O-Acetyl-ADP-ribose + H+ (R10634, EC 2.3.1.286). Catalysed by NAD-dependent protein deacetylase/lipoamidase: JZ786_14560, JZ786_15970.
Nicotinamide D-ribonucleotide => Nicotinamide-beta-riboside. Nicotinamide D-ribonucleotide + H2O <=> Nicotinamide-beta-riboside + Orthophosphate (R02323, EC 3.1.3.5). Catalysed by 5'-nucleotidase: JZ786_04190; 5'/3'-nucleotidase: surE; 5'-nucleotidase / UDP-sugar diphosphatase: JZ786_23465.
Nicotinamide-beta-riboside <=> Nicotinamide. Nicotinamide-beta-riboside + Orthophosphate <=> Nicotinamide + alpha-D-Ribose 1-phosphate (R02294, EC 2.4.2.1). Catalysed by purine-nucleoside phosphorylase: deoD.

This pathway is Nicotinate and nicotinamide metabolism - Alicyclobacillus mengziensis.
KEGG pathway afx00760
Class: Metabolism > Metabolism of cofactors and vitamins
